Methionine biosynthesis in Pseudobacter ginsenosidimutans Gsoil 221

Genome GCF_007970185.1 (Bacteroidota); 7 of 10 orthologous groups present.

- ThrA, Homoserine dehydrogenase (COG0460; EC 1.1.1.3): FSB84_RS01480 (WP_130543336.1, 418 aa), FSB84_RS01555 (WP_130543322.1, 811 aa)
  (1) L-homoserine + NAD(+) = L-aspartate 4-semialdehyde + NADH + H(+). (2) L-homoserine + NADP(+) = L-aspartate 4-semialdehyde + NADPH + H(+)
- MetC, Cystathionine gamma-synthase (COG0626; EC 2.5.1.48): FSB84_RS01470 (WP_130543337.1, 395 aa), FSB84_RS03585 (WP_130542865.1, 388 aa), FSB84_RS04235 (WP_130542749.1, 390 aa), FSB84_RS05650 (WP_130542492.1, 380 aa), FSB84_RS26780 (WP_130540906.1, 393 aa)
  O-succinyl-L-homoserine + L-cysteine = L,L-cystathionine + succinate + H(+)
- MET2, Homoserine O-acetyltransferase (COG2021; EC 2.3.1.31): FSB84_RS03595 (WP_130542863.1, 336 aa)
  L-homoserine + acetyl-CoA = O-acetyl-L-homoserine + CoA
- MetE, Methionine synthase II (cobalamin-independent) (COG0620; EC 2.1.1.14): FSB84_RS10345 (WP_130541633.1, 774 aa)
  5-methyltetrahydropteroyltri-L-glutamate + L-homocysteine = tetrahydropteroyltri-L-glutamate + L-methionine
- MetH1, Methionine synthase I (cobalamin-dependent), methyltransferase domain (COG0646; EC 2.1.1.13): FSB84_RS08195 (WP_130542023.1, 336 aa)
  (6S)-5-methyl-5,6,7,8-tetrahydrofolate + L-homocysteine = (6S)-5,6,7,8-tetrahydrofolate + L-methionine
- MetH2, Methionine synthase I, cobalamin-binding domain (COG1410; EC 2.1.1.13): FSB84_RS30960 (WP_225980010.1, 541 aa), FSB84_RS30965 (WP_225980011.1, 359 aa)
  (6S)-5-methyl-5,6,7,8-tetrahydrofolate + L-homocysteine = (6S)-5,6,7,8-tetrahydrofolate + L-methionine
- MetK, S-adenosylmethionine synthetase (COG0192; EC 2.5.1.6): FSB84_RS25695 (WP_130540699.1, 417 aa)
  L-methionine + ATP + H2O = S-adenosyl-L-methionine + phosphate + diphosphate
Not found in this genome: MetA (COG1897), MET17 (COG2873), MetK2 (COG1812)
